LPS lipid A biosynthesis in Solibacillus silvestris StLB046

Class: Bacterial outer membrane biogenesis. Proteins placed by automatic annotation (unreviewed entries).

Member: UDP-N-acetylglucosamine diphosphorylase (EC 2.7.7.23); glucosamine-1-phosphate N-acetyltransferase (EC 2.3.1.157). Genes: glmU (SSIL_0033, F2F192)
  N-acetyl-alpha-D-glucosamine 1-phosphate + UTP + H(+) = UDP-N-acetyl-alpha-D-glucosamine + diphosphate [RHEA:13509]
  alpha-D-glucosamine 1-phosphate + acetyl-CoA = N-acetyl-alpha-D-glucosamine 1-phosphate + CoA + H(+) [RHEA:13725]
